Organism: Ornithinibacillus caprae. Proteins placed by automatic annotation (unreviewed entries).

Sub-pathway: CoA from (R)-pantothenate
Step 1 of 5: pantothenate kinase (EC 2.7.1.33). Genes: coaX (GMD78_06535, A0A6N8FEV4)
  (R)-pantothenate + ATP = (R)-4'-phosphopantothenate + ADP + H(+) [RHEA:16373]
Step 3 of 5: phosphopantothenoylcysteine decarboxylase (EC 4.1.1.36); phosphopantothenate--cysteine ligase (CTP) (EC 6.3.2.5). Genes: coaBC (GMD78_14050, A0A6N8FL82)
  N-[(R)-4-phosphopantothenoyl]-L-cysteine + H(+) = (R)-4'-phosphopantetheine + CO2 [RHEA:16793]
  (R)-4'-phosphopantothenate + L-cysteine + CTP = N-[(R)-4-phosphopantothenoyl]-L-cysteine + CMP + diphosphate + H(+) [RHEA:19397]
Step 4 of 5: pantetheine-phosphate adenylyltransferase (EC 2.7.7.3). Genes: coaD (GMD78_14370, A0A6N8FP17)
  (R)-4'-phosphopantetheine + ATP + H(+) = 3'-dephospho-CoA + diphosphate [RHEA:19801]
Step 5 of 5: dephospho-CoA kinase (EC 2.7.1.24). Genes: coaE (GMD78_00525, A0A6N8FE01)
  3'-dephospho-CoA + ATP = ADP + CoA + H(+) [RHEA:18245]

Pathway: coenzyme A biosynthesis (cofactor biosynthesis) in Ornithinibacillus caprae.
